Pathway: Thiamine metabolism - Mammaliicoccus sciuri
KEGG pathway sscu00730
Organism: Mammaliicoccus sciuri (Prokaryotes > Bacteria > Bacilli > Mammaliicoccus)
Genes are placed on KEGG's reference pathway by orthology. The organism may not use every step.
Class: Metabolism > Metabolism of cofactors and vitamins

Thiamine salvage pathway, HMP/HET => TMP (module M00899, complete in this genome):
1. 5-(2-Hydroxyethyl)-4-methylthiazole => 4-Methyl-5-(2-phosphooxyethyl)thiazole. ATP + 5-(2-Hydroxyethyl)-4-methylthiazole <=> ADP + 4-Methyl-5-(2-phosphooxyethyl)thiazole (R04448, EC 2.7.1.50). Catalysed by hydroxyethylthiazole kinase: CEP64_02915.
2. New starting compound: 4-Amino-5-hydroxymethyl-2-methylpyrimidine => 4-Amino-2-methyl-5-(phosphooxymethyl)pyrimidine. ATP + 4-Amino-5-hydroxymethyl-2-methylpyrimidine <=> ADP + 4-Amino-2-methyl-5-(phosphooxymethyl)pyrimidine (R03471, EC 2.7.1.49). Catalysed by hydroxymethylpyrimidine/phosphomethylpyrimidine kinase: thiD (CEP64_02910).
3. 4-Amino-2-methyl-5-(phosphooxymethyl)pyrimidine => 4-Amino-5-hydroxymethyl-2-methylpyrimidine diphosphate. ATP + 4-Amino-2-methyl-5-(phosphooxymethyl)pyrimidine <=> ADP + 4-Amino-5-hydroxymethyl-2-methylpyrimidine diphosphate (R04509, EC 2.7.4.7). Catalysed by hydroxymethylpyrimidine/phosphomethylpyrimidine kinase: thiD.
4. 4-Amino-5-hydroxymethyl-2-methylpyrimidine diphosphate + 4-Methyl-5-(2-phosphooxyethyl)thiazole => Thiamin monophosphate. 4-Amino-5-hydroxymethyl-2-methylpyrimidine diphosphate + 4-Methyl-5-(2-phosphooxyethyl)thiazole <=> Diphosphate + Thiamin monophosphate (R03223, EC 2.5.1.3). Catalysed by thiamine-phosphate pyrophosphorylase: CEP64_02920.

Thiamine biosynthesis, prokaryotes, AIR (+ DXP/glycine) => TMP/TPP (module M00895, partly present):
1. Sulfur-carrier protein => Adenylyl-[sulfur-carrier protein]. Sulfur-carrier protein + ATP <=> Adenylyl-[sulfur-carrier protein] + Diphosphate (R07459, EC 2.7.7.73). Catalysed by sulfur carrier protein ThiS adenylyltransferase: CEP64_00935.
2. Adenylyl-[sulfur-carrier protein] => Thiocarboxy-[sulfur-carrier protein]. [Enzyme]-S-sulfanylcysteine + Adenylyl-[sulfur-carrier protein] + Reduced acceptor <=> AMP + Thiocarboxy-[sulfur-carrier protein] + [Enzyme]-cysteine + Acceptor (R07461, EC 2.8.1.4). Catalysed by tRNA uracil 4-sulfurtransferase: CEP64_04700.
3. New starting compound: Glycine => Iminoglycine. Glycine + Oxygen <=> Iminoglycine + Hydrogen peroxide (R07463, EC 1.4.3.19). Catalysed by glycine oxidase: CEP64_00950.
4. 1-Deoxy-D-xylulose 5-phosphate + Iminoglycine + Thiocarboxy-[sulfur-carrier protein] => 2-[(2R,5Z)-2-Carboxy-4-methylthiazol-5(2H)-ylidene]ethyl phosphate. 1-Deoxy-D-xylulose 5-phosphate + Iminoglycine + Thiocarboxy-[sulfur-carrier protein] <=> 2-[(2R,5Z)-2-Carboxy-4-methylthiazol-5(2H)-ylidene]ethyl phosphate + Sulfur-carrier protein + 2 H2O (R10247, EC 2.8.1.10). Catalysed by thiazole synthase: CEP64_00940.
5. 2-[(2R,5Z)-2-Carboxy-4-methylthiazol-5(2H)-ylidene]ethyl phosphate <=> 2-(2-Carboxy-4-methylthiazol-5-yl)ethyl phosphate (R09977, EC 5.3.99.10). Catalysed by thiazole tautomerase (transcriptional regulator TenI): CEP64_00955.
6. New starting compound: Aminoimidazole ribotide => 4-Amino-2-methyl-5-(phosphooxymethyl)pyrimidine. Reaction R03472. No gene is listed for this step.
7. 4-Amino-2-methyl-5-(phosphooxymethyl)pyrimidine => 4-Amino-5-hydroxymethyl-2-methylpyrimidine diphosphate. Reaction R04509 (thiD), as in step 3 of module M00899.
8. 4-Amino-5-hydroxymethyl-2-methylpyrimidine diphosphate + 2-(2-Carboxy-4-methylthiazol-5-yl)ethyl phosphate => Thiamin monophosphate. 4-Amino-5-hydroxymethyl-2-methylpyrimidine diphosphate + 2-(2-Carboxy-4-methylthiazol-5-yl)ethyl phosphate <=> Thiamin monophosphate + Diphosphate + CO2 (R10712, EC 2.5.1.3). Catalysed by thiamine-phosphate pyrophosphorylase: CEP64_02920.
9. Thiamin monophosphate => Thiamin diphosphate. Reaction R00617. No gene is listed for this step.

Further reactions:
* Thiamin monophosphate => Thiamine. Thiamin monophosphate + H2O <=> Thiamine + Orthophosphate (R02135, EC 3.1.3.100). Catalysed by ribosome biogenesis GTPase / thiamine phosphate phosphatase: rsgA (CEP64_03210), rsgA (CEP64_07425).
* Thiamine => Thiamin diphosphate. ATP + Thiamine <=> AMP + Thiamin diphosphate (R00619, EC 2.7.6.2). Catalysed by thiamine pyrophosphokinase: CEP64_07415.
* Thiamin diphosphate => Thiamin monophosphate. Thiamin diphosphate + H2O <=> Thiamin monophosphate + Orthophosphate (R00615, EC 3.6.1.-). Catalysed by ribosome biogenesis GTPase / thiamine phosphate phosphatase: rsgA.
* Thiamin diphosphate => Thiamin triphosphate. Thiamin diphosphate + ADP <=> Thiamin triphosphate + AMP (R11319, EC 2.7.4.3). Catalysed by adenylate kinase: CEP64_02365.
* Thiamine => 4-Amino-5-hydroxymethyl-2-methylpyrimidine + 5-(2-Hydroxyethyl)-4-methylthiazole. Thiamine + H2O <=> 4-Amino-5-hydroxymethyl-2-methylpyrimidine + 5-(2-Hydroxyethyl)-4-methylthiazole + H+ (R02133, EC 3.5.99.2). Catalysed by thiaminase (transcriptional activator TenA): tenA (CEP64_00705).
* 4-Amino-5-aminomethyl-2-methylpyrimidine => 4-Amino-5-hydroxymethyl-2-methylpyrimidine. 4-Amino-5-aminomethyl-2-methylpyrimidine + H2O <=> 4-Amino-5-hydroxymethyl-2-methylpyrimidine + Ammonia (R09993, EC 3.5.99.2). Catalysed by thiaminase (transcriptional activator TenA): tenA.
* D-Glyceraldehyde 3-phosphate + Pyruvate => 1-Deoxy-D-xylulose 5-phosphate. Pyruvate + D-Glyceraldehyde 3-phosphate <=> 1-Deoxy-D-xylulose 5-phosphate + CO2 (R05636, EC 2.2.1.7). Catalysed by 1-deoxy-D-xylulose-5-phosphate synthase: dxs (CEP64_05710).
* [Enzyme]-cysteine + L-Cysteine => [Enzyme]-S-sulfanylcysteine. [Enzyme]-cysteine + L-Cysteine <=> [Enzyme]-S-sulfanylcysteine + L-Alanine (R07460, EC 2.8.1.7). Catalysed by cysteine desulfurase: CEP64_00020, CEP64_04695, CEP64_05155.

Modules complete in this genome:
* Thiamine salvage pathway, HMP/HET => TMP (M00899)
